Organism: Oropetium thomaeum
Source: MapMan bin assignment (PLAZA 5.0)

Genes assigned to this bin (1):
- Ot_Chr6_g08898

MapMan bin: Cell cycle organisation > mitosis and meiosis > meiotic recombination > meiotic double strand break initiation > accessory protein (PRD1/MEI1)
Identifier: 13.3.5.2.2
Parent bin: Cell cycle organisation > mitosis and meiosis > meiotic recombination > meiotic double strand break initiation
